Organism: Secale cereale
Source: MapMan bin assignment (PLAZA 5.0)

Genes assigned to this bin (19):
GWHGASIY011978, GWHGASIY017496, GWHGASIY021286, GWHGASIY023997, GWHGASIY015510, GWHGASIY031474, GWHGASIY014925, GWHGASIY030073, GWHGASIY014924, GWHGASIY020884, GWHGASIY016009, GWHGASIY022990, GWHGASIY036226, GWHGASIY032739, GWHGASIY015512, GWHGASIY029824, GWHGASIY011365, GWHGASIY015332, GWHGASIY023998

MapMan bin: Cell wall organisation > callose > callose synthase
Identifier: 21.7.1
Parent bin: Cell wall organisation > callose
